AGORA2 Staphylococcus cohnii hu 01: Unassigned
Organism: Staphylococcus cohnii hu 01
5 reactions and 3 genes.

1. Propanoate:CoA ligase (AMP-forming) irreversible (r0318i)
   ATP + proton + Propionate -> Propinol adenylate + Diphosphate  (cytosol)
   Genes: g.213837.CDS.4511

2. Propinol Adenylate:Coa Ligase (AMP-Forming) Ec:6.2.1.17 Ec:6.2.1.1 (r0220)
   Propinol adenylate + Coenzyme A <-> AMP + proton + Propanoyl-CoA  (cytosol)
   Genes: g.213837.CDS.4511

3. ATP:(R)-Glycerate 3-Phosphotransferase Ec:2.7.1.31 (r0339)
   ATP + D-glycerate -> 3-Phospho-D-glycerate + ADP + proton  (cytosol)
   Genes: g.213837.CDS.5557

4. Isocitrate:NADP+ Oxidoreductase (Decarboxylating) Ec:1.1.1.42 (r0422)
   Isocitrate + Nicotinamide adenine dinucleotide phosphate <-> oxalatosuccinate(3-) + proton + Nicotinamide adenine dinucleotide phosphate - reduced  (cytosol)
   Genes: g.213837.CDS.5720

5. Oxalosuccinate:NADP+ Oxidoreductase (Decarboxylating) Ec:1.1.1.42 (r0082)
   oxalatosuccinate(3-) + proton -> 2-Oxoglutarate + Carbon dioxide  (cytosol)
   Genes: g.213837.CDS.5720